A KEGG organism pathway
Organism: Stenomitos frigidus (Prokaryotes > Bacteria > Cyanobacteriota > Stenomitos)
Genes are placed on KEGG's reference pathway by orthology. The organism may not use every step.
Only part of this genome's gene assignments is listed here.

Reactions
- UDP-glucose => UDP-6-sulfoquinovose. UDP-glucose + Sulfite <=> UDP-6-sulfoquinovose + H2O (R05775, EC 3.13.1.1). Catalysed by UDP-sulfoquinovose synthase: RBJ76_20365.
- Acyl phosphate + sn-Glycerol 3-phosphate => 1-Acyl-sn-glycerol 3-phosphate. Acyl phosphate + sn-Glycerol 3-phosphate <=> 1-Acyl-sn-glycerol 3-phosphate + Orthophosphate (R12241, EC 2.3.1.275). Catalysed by acyl phosphate:glycerol-3-phosphate acyltransferase: plsY (RBJ76_08355).
- Acyl-[acyl-carrier protein] => Acyl phosphate. Acyl-[acyl-carrier protein] + Orthophosphate <=> Acyl phosphate + Acyl-carrier protein (R12240, EC 2.3.1.274). Catalysed by phosphate acyltransferase: plsX (RBJ76_08915).

This pathway is Glycerolipid metabolism - Stenomitos frigidus.
KEGG pathway sfri00561
Class: Metabolism > Lipid metabolism
